Glycogen biosynthesis in Devosia soli

Class: Glycan biosynthesis. Proteins placed by automatic annotation (unreviewed entries).

Member: glucose-1-phosphate adenylyltransferase (EC 2.7.7.27). Genes: glgC (VW35_06180, A0A0F5LCH5)
  alpha-D-glucose 1-phosphate + ATP + H(+) = ADP-alpha-D-glucose + diphosphate [RHEA:12120]
Member: starch synthase (EC 2.4.1.21). Genes: glgA (VW35_06175, A0A0F5LDI7)
  [(1->4)-alpha-D-glucosyl](n) + ADP-alpha-D-glucose = [(1->4)-alpha-D-glucosyl](n+1) + ADP + H(+) [RHEA:18189]
Other members. Genes: glgB (VW35_06185, A0A0F5LCY0)
